One subsystem of Gut microbiome atlas model msp_0199, a genome-scale metabolic model of Muribaculaceae bacterium sp6 (metagenomic species pangenome msp_0199): 8 reactions.
The model file names no subsystems; reactions are grouped by the subsystem or pathway that their identifiers have in BiGG, VMH, KEGG or MetaCyc, so a group may be only a fragment of its pathway.

1. ATP:D-glucose 6-phosphotransferase, EC 2.7.1.1, 2.7.1.2
   ATP + D-Glucose => ADP + D-glucose-6-phosphate  (cytosol)

2. 1D-myo-inositol-3-phosphate lyase (isomerizing), EC 5.5.1.4
   D-glucose-6-phosphate <=> Inositol 3-phosphate  (cytosol)

3. 1D-myo-Inositol 3-phosphate phosphahydrolase, EC 3.1.3.25
   H2O + Inositol 3-phosphate => Phosphate + H+ + L-Inositol  (cytosol)

4. myo-Inositol:NAD+ 2-oxidoreductase, EC 1.1.1.18
   NADH + H+ + 2-Inosose => NAD + L-Inositol  (cytosol)

5. dTTP:alpha-D-glucose-1-phosphate thymidylyltransferase, EC 2.7.7.24, 2.7.7.33
   Glucose-1-phosphate + TTP <=> PPi + dTDPglucose  (cytosol)

6. dTDPglucose 4,6-hydro-lyase, EC 4.2.1.46
   dTDPglucose => H2O + dTDP-4-oxo-6-deoxy-D-glucose  (cytosol)

7. dTDP-4-dehydro-6-deoxy-D-glucose 3,5-epimerase, EC 5.1.3.13
   dTDP-4-oxo-6-deoxy-D-glucose <=> dTDP-4-oxo-L-rhamnose  (cytosol)

8. dTDP-6-deoxy-L-mannose:NADP+ 4-oxidoreductase, EC 1.1.1.133
   NADPH + H+ + dTDP-4-oxo-L-rhamnose => NADP + dTDP-rhamnose  (cytosol)

Subsystem: Streptomycin biosynthesis